A KEGG organism pathway
Organism: Wenzhouxiangella sp. AB-CW3 (Prokaryotes > Bacteria > other Gammaproteobacteria > Wenzhouxiangella)
The steps and any description are KEGG's general ones. This genome's genes are matched to them by orthology.

Reaction sequence 1:
1) D-Glucose 1-phosphate => dTDP-glucose. dTTP + D-Glucose 1-phosphate <=> Diphosphate + dTDP-glucose (R02328, EC 2.7.7.24). Catalysed by glucose-1-phosphate thymidylyltransferase: rfbA (IC757_05520).
2) dTDP-glucose => dTDP-4-oxo-6-deoxy-D-glucose. dTDP-glucose <=> dTDP-4-oxo-6-deoxy-D-glucose + H2O (R06513, EC 4.2.1.46). Catalysed by dTDP-glucose 4,6-dehydratase: rfbB (IC757_05515).
3) dTDP-4-oxo-6-deoxy-D-glucose <=> dTDP-4-dehydro-beta-L-rhamnose (R06514, EC 5.1.3.13). Catalysed by dTDP-4-dehydrorhamnose 3,5-epimerase: rfbC (IC757_05525).
4) dTDP-4-dehydro-beta-L-rhamnose => dTDP-L-rhamnose. dTDP-L-rhamnose + NADP+ <=> dTDP-4-dehydro-beta-L-rhamnose + NADPH + H+ (R02777, EC 1.1.1.133). Catalysed by dTDP-4-dehydrorhamnose reductase: rfbD (IC757_05530).

Reaction sequence 2:
1) GDP-mannose => GDP-4-dehydro-6-deoxy-D-mannose. GDP-mannose <=> GDP-4-dehydro-6-deoxy-D-mannose + H2O (R00888, EC 4.2.1.47). Catalysed by GDPmannose 4,6-dehydratase: gmd (IC757_06575).
2) GDP-4-dehydro-6-deoxy-D-mannose => GDP-L-fucose. GDP-L-fucose + NADP+ <=> GDP-4-dehydro-6-deoxy-D-mannose + NADPH + H+ (R05692, EC 1.1.1.271). Catalysed by GDP-L-fucose synthase: IC757_06580.

Reaction sequence 3 (genes listed for only part of it):
1) UDP-N-acetyl-alpha-D-glucosamine => UDP-N-acetyl-2-amino-2-deoxy-D-glucuronate. UDP-N-acetyl-alpha-D-glucosamine + 2 NAD+ + H2O <=> UDP-N-acetyl-2-amino-2-deoxy-D-glucuronate + 2 NADH + 2 H+ (R00421, EC 1.1.1.136). Catalysed by UDP-N-acetyl-D-glucosamine/UDP-N-acetyl-D-galactosamine dehydrogenase: IC757_13460; UDP-N-acetyl-D-glucosamine dehydrogenase: IC757_06435.
2) UDP-N-acetyl-2-amino-2-deoxy-D-glucuronate <=> UDP-N-acetyl-D-galactosaminuronic acid. Reaction R08706. No gene is listed for this step.
3) From the substrate of step 1: UDP-N-acetyl-alpha-D-glucosamine => UDP-N-acetyl-D-galactosamine. Reaction R00418. No gene is listed for this step.
4) UDP-N-acetyl-D-galactosamine => UDP-N-acetyl-D-galactosaminuronic acid. UDP-N-acetyl-D-galactosamine + 2 NAD+ + H2O <=> UDP-N-acetyl-D-galactosaminuronic acid + 2 NADH + 2 H+ (R06894, EC 1.1.1.-). Catalysed by UDP-N-acetyl-D-glucosamine/UDP-N-acetyl-D-galactosamine dehydrogenase: IC757_13460.

Further reactions:
  UDP-glucose => UDP-glucuronate. UDP-glucose + H2O + 2 NAD+ <=> UDP-glucuronate + 2 NADH + 2 H+ (R00286, EC 1.1.1.22). Catalysed by UDPglucose 6-dehydrogenase: IC757_06430.
  CDP-4-dehydro-6-deoxy-D-glucose => CDP-4-dehydro-3,6-dideoxy-D-glucose. CDP-4-dehydro-3,6-dideoxy-D-glucose + NAD+ + H2O <=> CDP-4-dehydro-6-deoxy-D-glucose + NADH + H+ (R03391, EC 1.17.1.1). Catalysed by CDP-4-dehydro-6-deoxyglucose reductase, E3: IC757_12165.
  CDP-4-dehydro-6-deoxy-D-glucose => CDP-4-dehydro-3,6-dideoxy-D-glucose. CDP-4-dehydro-3,6-dideoxy-D-glucose + NADP+ + H2O <=> CDP-4-dehydro-6-deoxy-D-glucose + NADPH + H+ (R03392, EC 1.17.1.1). Catalysed by CDP-4-dehydro-6-deoxyglucose reductase, E3: IC757_12165.
  UDP-N-acetyl-alpha-D-glucosamine <=> UDP-N-acetyl-D-mannosamine (R00420, EC 5.1.3.14). Catalysed by UDP-N-acetylglucosamine 2-epimerase (non-hydrolysing): wecB (IC757_06415).
  D-Mannose 1-phosphate <=> GDP-mannose. GTP + D-Mannose 1-phosphate <=> Diphosphate + GDP-mannose (R00885, EC 2.7.7.13). Catalysed by mannose-1-phosphate guanylyltransferase / mannose-6-phosphate isomerase: IC757_05535.
  D-Glucose 1-phosphate <=> UDP-glucose. UTP + D-Glucose 1-phosphate <=> Diphosphate + UDP-glucose (R00289, EC 2.7.7.9). Catalysed by UTP--glucose-1-phosphate uridylyltransferase: galU (IC757_02670).
  N-Acetyl-alpha-D-glucosamine 1-phosphate => UDP-N-acetyl-alpha-D-glucosamine. UTP + N-Acetyl-alpha-D-glucosamine 1-phosphate <=> Diphosphate + UDP-N-acetyl-alpha-D-glucosamine (R00416, EC 2.7.7.23). Catalysed by bifunctional UDP-N-acetylglucosamine pyrophosphorylase / glucosamine-1-phosphate N-acetyltransferase: glmU (IC757_01890).

Other genes on the map:
  galE (IC757_13375): UDP-glucose 4-epimerase GalE [K01784; EC 5.1.3.2]
  IC757_13565: NAD-dependent epimerase [K08679; EC 5.1.3.6]
  IC757_06450: NAD-dependent epimerase [K08679; EC 5.1.3.6]

Compounds on the reference map, across all species:
UDP-glucose; UDP-N-acetyl-alpha-D-glucosamine; UDP-alpha-D-galactose; D-Fructose 6-phosphate; GDP-mannose; D-Glucose 1-phosphate; CMP-N-acetylneuraminate; UDP-glucuronate; UDP-N-acetyl-D-galactosamine; N-Acetylneuraminate; D-Mannose 6-phosphate; GDP-L-fucose; CDP-glucose; UDP-D-galacturonate; D-Mannose 1-phosphate; N-Acetyl-D-mannosamine; dTDP-4-dehydro-beta-L-rhamnose; dTDP-glucose; UDP-N-acetyl-D-mannosamine; CDP-4-dehydro-6-deoxy-D-glucose; GDP-4-dehydro-6-deoxy-D-mannose; CDP-abequose; UDP-L-iduronate; GDP-6-deoxy-D-talose; GDP-6-deoxy-D-mannose; dTDP-6-deoxy-beta-L-talose; dTDP-L-rhamnose; CDP-3,6-dideoxy-D-glucose; CDP-3,6-dideoxy-D-mannose; UDP-alpha-D-galactofuranose; dTDP-4-amino-4,6-dideoxy-D-glucose; CDP-4-dehydro-3,6-dideoxy-D-glucose; dTDP-4-amino-4,6-dideoxy-D-galactose; N-Acetyl-alpha-D-glucosamine 1-phosphate; UDP-N-acetyl-2-amino-2-deoxy-D-glucuronate; UDP-2-acetamido-4-dehydro-2,6-dideoxyglucose; UDP-2-acetamido-4-amino-2,4,6-trideoxy-alpha-D-glucose; dTDP-4-acetamido-4,6-dideoxy-D-glucose; UDP-N-acetyl-D-mannosaminouronate; dTDP-D-fucose; dTDP-4-oxo-6-deoxy-D-glucose; dTDP-3-oxo-6-deoxy-D-glucose; dTDP-3-amino-3,6-dideoxy-D-glucose; UDP-N-acetyl-D-galactosaminuronic acid; CDP-4-dehydro-3,6-dideoxy-D-glucose epimer; CDP-ascarylose; UDP-2,3-diacetamido-2,3-dideoxy-alpha-D-glucuronate; UDP-2,3-diacetamido-2,3-dideoxy-alpha-D-mannuronate; UDP-2-acetamido-2,6-dideoxy-beta-L-arabino-hexos-4-ulose; dTDP-3-amino-3,6-dideoxy-alpha-D-galactopyranose; dTDP-3-dehydro-6-deoxy-alpha-D-galactopyranose; UDP-4-amino-4,6-dideoxy-N-acetyl-beta-L-altrosamine; UDP-2,4-bis(acetamido)-2,4,6-trideoxy-beta-L-altropyranose; 2,4-Bis(acetamido)-2,4,6-trideoxy-beta-L-altropyranose; Pseudaminic acid; CMP-pseudaminic acid; dTDP-3-acetamido-3,6-dideoxy-alpha-D-galactopyranose; UDP-2-acetamido-3-amino-2,3-dideoxy-alpha-D-glucuronate; UDP-2-acetamido-2-deoxy-alpha-D-ribo-hex-3-uluronate; dTDP-4-acetamido-4,6-dideoxy-alpha-D-galactose; GDP-4-dehydro-3,6-dideoxy-alpha-D-mannose; GDP-beta-L-colitose; GDP-4-amino-4,6-dideoxy-alpha-D-mannose; GDP-4-acetamido-4,6-dideoxy-alpha-D-mannose; dTDP-alpha-D-fucofuranose; UDP-2-acetamido-2,6-dideoxy-beta-L-talose; UDP-2-acetamido-2,6-dideoxy-beta-L-lyxo-4-hexulose; UDP-N-acetyl-beta-L-fucosamine; UDP-2-acetamido-2-deoxy-alpha-D-galacturonamide; UDP-2,3-dideoxy-2-acetamido-3-acetamidino-alpha-D-mannuronic acid; UDP-2-acetamido-4-(D-alanylamino)-2,4,6-trideoxy-alpha-D-glucopyranose; UDP-2-acetamido-4-(D-alanylamino)-2,4,6-trideoxy-alpha-D-mannopyranose; 2-Acetamido-4-(D-alanylamino)-2,4,6-trideoxy-D-mannopyranose; 5-N-Acetyl-7-N-(D-alanyl)-legionaminic acid; CMP-5-N-acetyl-7-N-(D-alanyl)-legionaminic acid; UDP-2,4-diacetamido-2,4,6-trideoxy-beta-L-idose; UDP-2,4-diacetamido-2,4,6-trideoxy-beta-L-gulose; 2,4-Diacetamido-2,4,6-trideoxy-beta-L-gulose; 5,7-Diacetamido-3,5,7,9-tetradeoxy-L-glycero-D-galacto-non-2-ulosonic acid; CMP-5,7-diacetamido-3,5,7,9-tetradeoxy-L-glycero-D-galacto-non-2-ulosonic acid; dTDP-3-acetamido-3,6-dideoxy-alpha-D-glucose; UDP-2-acetamido-2,6-dideoxy-beta-L-mannose; UDP-2-acetamido-2,6-dideoxy-beta-L-glucose; UDP-2-acetamido-2,6-dideoxy-alpha-D-galactose; UDP-2-acetamido-2,6-dideoxy-alpha-D-glucose; UDP-2,6-dideoxy-2-acetamidino-beta-L-galactose; UDP-4-amino-4,6-dideoxy-N-acetyl-beta-L-idosamine; GDP-N-formyl-alpha-D-perosamine; UDP-2-acetamido-4-amino-2,4,6-trideoxy-D-galactose; UDP-2-acetamido-2-deoxy-L-altruronic acid

The pathway described above: O-Antigen nucleotide sugar biosynthesis - Wenzhouxiangella sp. AB-CW3
KEGG pathway wez00541
Class: Metabolism > Glycan biosynthesis and metabolism

The O-antigen is a repetitive glycan polymer with a repeat unit of two to six sugar residues, and comprises the outermost and immunogenic domain of the lipopolysaccharide (map00540). Most of the sugar residues are derived from nucleotide sugars and the genes for their biosynthesis seem to be well conserved among Gram-negative bacterial species. They include UDP-sugars synthesized from Glc-1P via UDP-Glc or from GlcNAc-1P via UDP-GlcNAc, GDP-sugars synthesized from Fru-6P via GDP-Man, and dTDP-sugars and CDP-sugars synthesized from Glc-1P via dTDP-Glc and CDP-Glc, respectively. CMP-sugars are also synthesized from UDP-GlcNAc. The O-antigen nucleotide sugar biosynthesis genes often form gene clusters with glycosyltransferase genes and other processing genes such as for translocation and polymerization.

Modules complete in this genome:
  CMP-KDO biosynthesis, ribulose-5P => CMP-KDO (M00063)
  dTDP-L-Rha biosynthesis, Glc-1P => dTDP-L-Rha (M00793)
  GDP-L-Fuc biosynthesis, GDP-Man => GDP-L-Fuc (M01016)

Related pathways:
  Amino sugar and nucleotide sugar metabolism
